# Benzoate degradation - Serratia rubidaea
KEGG pathway srz00362
Organism: Serratia rubidaea (Prokaryotes > Bacteria > Enterobacteria > Serratia)
The steps and any description are KEGG's general ones. This genome's genes are matched to them by orthology.
Class: Metabolism > Xenobiotics biodegradation and metabolism

Catechol ortho-cleavage, catechol => 3-oxoadipate (module M00568, complete in this genome):
(1) Catechol => cis,cis-Muconate. Catechol + Oxygen <=> cis,cis-Muconate (R00817, EC 1.13.11.1). Catalysed by catechol 1,2-dioxygenase: AXX16_2223.
(2) cis,cis-Muconate <=> (S)-5-Oxo-2,5-dihydrofuran-2-acetate (R06989, EC 5.5.1.1). Catalysed by muconate cycloisomerase: AXX16_2226.
(3) (S)-5-Oxo-2,5-dihydrofuran-2-acetate <=> 2-Oxo-2,3-dihydrofuran-5-acetate (R06990, EC 5.3.3.4). Catalysed by muconolactone D-isomerase: AXX16_2225.
(4) 2-Oxo-2,3-dihydrofuran-5-acetate => 3-Oxoadipate. 2-Oxo-2,3-dihydrofuran-5-acetate + H2O <=> 3-Oxoadipate (R02991, EC 3.1.1.24). Catalysed by 3-oxoadipate enol-lactonase: AXX16_2227.

Further reactions:
* Cyclohexane-1-carboxylate => trans-4-Hydroxycyclohexanecarboxylate. Cyclohexane-1-carboxylate + 2 Reduced ferredoxin + Oxygen + 2 H+ <=> trans-4-Hydroxycyclohexanecarboxylate + 2 Oxidized ferredoxin + H2O (R13327, EC 1.14.15.40). Catalysed by 3-phenylpropionate/trans-cinnamate dioxygenase ferredoxin reductase component: AXX16_1401; ferredoxin, 2Fe-2S: AXX16_1689.
* 2-Hydroxymuconate <=> gamma-Oxalocrotonate (R03966, EC 5.3.2.6). Catalysed by 4-oxalocrotonate tautomerase: AXX16_2798.
* 3-Oxoadipyl-CoA => Succinyl-CoA + Acetyl-CoA. Succinyl-CoA + Acetyl-CoA <=> CoA + 3-Oxoadipyl-CoA (R00829, EC 2.3.1.16, 2.3.1.174). Catalysed by acetyl-CoA acyltransferase: AXX16_0290, AXX16_1905; 3-oxoadipyl-CoA thiolase: AXX16_2228.
* 2-Carboxy-2,5-dihydro-5-oxofuran-2-acetate <=> 2-Oxo-2,3-dihydrofuran-5-acetate. 2-Carboxy-2,5-dihydro-5-oxofuran-2-acetate <=> 2-Oxo-2,3-dihydrofuran-5-acetate + CO2 (R03470, EC 4.1.1.44). Catalysed by 4-carboxymuconolactone decarboxylase: AXX16_3801.
* Parapyruvate => Pyruvate. Parapyruvate <=> 2 Pyruvate (R00008, EC 4.1.3.17). Catalysed by 4-hydroxy-4-methyl-2-oxoglutarate aldolase: AXX16_3211.
* 3-Hydroxypimeloyl-CoA => 3-Oxopimeloyl-CoA. 3-Hydroxypimeloyl-CoA + NAD+ <=> 3-Oxopimeloyl-CoA + NADH + H+ (R05305, EC 1.1.1.35). Catalysed by 3-hydroxyacyl-CoA dehydrogenase / enoyl-CoA hydratase / 3-hydroxybutyryl-CoA epimerase: AXX16_1906; 3-hydroxyacyl-CoA dehydrogenase / enoyl-CoA hydratase / 3-hydroxybutyryl-CoA epimerase / enoyl-CoA isomerase: AXX16_0289.
* 3-Oxopimeloyl-CoA => Glutaryl-CoA. 3-Oxopimeloyl-CoA + CoA <=> Glutaryl-CoA + Acetyl-CoA (R05586, EC 2.3.1.16). Catalysed by acetyl-CoA acyltransferase: AXX16_0290, AXX16_1905.
* Crotonoyl-CoA => (S)-3-Hydroxybutanoyl-CoA. (S)-3-Hydroxybutanoyl-CoA <=> Crotonoyl-CoA + H2O (R03026, EC 4.2.1.17). Catalysed by enoyl-CoA hydratase: AXX16_2187; 3-hydroxyacyl-CoA dehydrogenase / enoyl-CoA hydratase / 3-hydroxybutyryl-CoA epimerase: AXX16_1906; 3-hydroxyacyl-CoA dehydrogenase / enoyl-CoA hydratase / 3-hydroxybutyryl-CoA epimerase / enoyl-CoA isomerase: AXX16_0289.
* (S)-3-Hydroxybutanoyl-CoA => Acetoacetyl-CoA. (S)-3-Hydroxybutanoyl-CoA + NADP+ <=> Acetoacetyl-CoA + NADPH + H+ (R01976, EC 1.1.1.157). Catalysed by 3-hydroxybutyryl-CoA dehydrogenase: AXX16_2185, AXX16_4565.
* Acetoacetyl-CoA => Acetyl-CoA. 2 Acetyl-CoA <=> CoA + Acetoacetyl-CoA (R00238, EC 2.3.1.16). Catalysed by acetyl-CoA acyltransferase: AXX16_0290, AXX16_1905.
* (1E)-4-Oxobut-1-ene-1,2,4-tricarboxylate => 4-Carboxy-4-hydroxy-2-oxoadipate. 4-Carboxy-4-hydroxy-2-oxoadipate <=> (1E)-4-Oxobut-1-ene-1,2,4-tricarboxylate + H2O (R04478, EC 4.2.1.83). Catalysed by 4-oxalomesaconate hydratase: AXX16_3210.
* 4-Carboxy-4-hydroxy-2-oxoadipate <=> Oxaloacetate + Pyruvate (R00350, EC 4.1.3.17). Catalysed by 4-hydroxy-4-methyl-2-oxoglutarate aldolase: AXX16_3211.
* (1E)-4-Oxobut-1-ene-1,2,4-tricarboxylate <=> (1E,3E)-4-Hydroxybuta-1,3-diene-1,2,4-tricarboxylate (R07839, EC 5.3.2.8). Catalysed by 4-oxalomesaconate tautomerase: AXX16_3212.
* Benzoate => (1R,6S)-1,6-Dihydroxycyclohexa-2,4-diene-1-carboxylate. Benzoate + NADH + H+ + Oxygen <=> (1R,6S)-1,6-Dihydroxycyclohexa-2,4-diene-1-carboxylate + NAD+ (R05621, EC 1.14.12.10). Catalysed by benzoate/toluate 1,2-dioxygenase subunit alpha: AXX16_2222; benzoate/toluate 1,2-dioxygenase subunit beta: AXX16_2221; benzoate/toluate 1,2-dioxygenase reductase component: AXX16_2220.
* (1R,6S)-1,6-Dihydroxycyclohexa-2,4-diene-1-carboxylate => Catechol. (1R,6S)-1,6-Dihydroxycyclohexa-2,4-diene-1-carboxylate + NAD+ <=> Catechol + NADH + CO2 + H+ (R00813, EC 1.3.1.25). Catalysed by dihydroxycyclohexadiene carboxylate dehydrogenase: AXX16_2219.
* Benzoate => (1R,6S)-1,6-Dihydroxycyclohexa-2,4-diene-1-carboxylate. Benzoate + NADPH + H+ + Oxygen <=> (1R,6S)-1,6-Dihydroxycyclohexa-2,4-diene-1-carboxylate + NADP+ (R05622, EC 1.14.12.10). Catalysed by benzoate/toluate 1,2-dioxygenase subunit alpha: AXX16_2222; benzoate/toluate 1,2-dioxygenase subunit beta: AXX16_2221; benzoate/toluate 1,2-dioxygenase reductase component: AXX16_2220.

Other genes on the map:
* AXX16_2230: 3-oxoadipate CoA-transferase subunit
* AXX16_2229: 3-oxoadipate CoA-transferase subunit

Modules complete in this genome:
* Benzoate degradation, benzoate => catechol / methylbenzoate => methylcatechol (M00551)
* Catechol ortho-cleavage, catechol => 3-oxoadipate (M00568)
